Carbohydrate-active enzymes of one genome, by CAZy family (locus or protein name [GenBank protein]).
Glycoside Hydrolases (GH) in 24 proteins; GlycosylTransferases (GT) in 20 proteins; Carbohydrate Esterases (CE) in 2 proteins; Carbohydrate-Binding Modules (CBM) in 7 proteins

GH3
  Q1H02_07995 [WKL78749.1]
  Q1H02_05765 [WKL78397.1]
GH18
  Q1H02_00580 [WKL79140.1]
  Q1H02_01405 (fragment) [WKL79270.1]
GH18+CBM5+CBM5
  Q1H02_02160 [WKL79400.1]
GH20
  Q1H02_04575 (fragment) [WKL79787.1]
GH23
  Q1H02_03895 [WKL79678.1]
GH31
  Q1H02_05960 (fragment) [WKL78429.1]
  Q1H02_05955 (fragment) [WKL78428.1]
  Q1H02_05950 (fragment) [WKL78427.1]
GH32
  Q1H02_00150 [WKL79064.1]
GH33
  Q1H02_03890 [WKL79677.1]
GH37
  Q1H02_04455 (fragment) [WKL79847.1]
  Q1H02_04460 (fragment) [WKL79768.1]
  Q1H02_04450 (fragment) [WKL79846.1]
GH42
  Q1H02_04045 (fragment) [WKL79701.1]
GH73
  Q1H02_06070 [WKL78449.1]
GH77
  Q1H02_03995 (MalQ) [WKL79843.1]
GH102
  Q1H02_06745 [WKL78558.1]
GHnc
  Q1H02_05915 [WKL78421.1]
GT2
  Q1H02_01630 [WKL79307.1]
  Q1H02_06615 [WKL78536.1]
  Q1H02_06620 [WKL78537.1]
  Q1H02_01280 [WKL79251.1]
  Q1H02_08310 [WKL78800.1]
  Q1H02_01735 [WKL79321.1]
GT4
  Q1H02_08265 [WKL78791.1]
  Q1H02_06610 [WKL78535.1]
  Q1H02_08285 [WKL78795.1]
  Q1H02_05635 [WKL78374.1]
  Q1H02_00275 (fragment) [WKL79087.1]
  Q1H02_06645 [WKL78542.1]
GT5
  Q1H02_03985 (GlgA) [WKL79693.1]
GT8
  Q1H02_05625 [WKL78372.1]
GT19
  Q1H02_08010 (LpxB) [WKL78752.1]
GT28
  Q1H02_06525 (MurG) [WKL78524.1]
GT30
  Q1H02_07970 (WaaA) [WKL78745.1]
GT35
  Q1H02_03990 [WKL79694.1]
GT119
  Q1H02_01725 (FtsW) [WKL79320.1]
GT121
  Q1H02_05620 [WKL78371.1]
CE9
  Q1H02_05370 (NagA) [WKL78332.1]
CE11
  Q1H02_09190 (LpxC) [WKL78947.1]
CBM5+CBM5+GH18
  Q1H02_01410 (fragment) [WKL79271.1]
CBM48+GH13
  Q1H02_03965 (PulA) [WKL79689.1]
  Q1H02_03970 (GlgB) [WKL79690.1]
CBM73+CBM5
  Q1H02_08055 (fragment) [WKL78761.1]
CBM73+GH18
  Q1H02_09590 [WKL79005.1]

This is Francisella tularensis subsp. mediasiatica 2023 Sample 542.